Pathway: Glioma - Perognathus longimembris pacificus (Pacific pocket mouse)
KEGG pathway plop05214
Organism: Perognathus longimembris pacificus (Pacific pocket mouse) (Eukaryotes > Animals > Mammals > Rodents)
Derived from the reference map by orthology, which does not show that the pathway is active here.
Class: Human Diseases > Cancer: specific types

## Interactions and regulation (reference wiring, genes placed by orthology)
* Egf activates Egfr.
* Egfr activates Plcg1/Plcg2 and Shc1 group (Shc1, Shc2, Shc3, Shc4) by phosphorylation.
* Egfr activates Pik3cb group (Pik3cb, Pik3ca, Pik3cd, Pik3r2, Pik3r3, Pik3r1).
* Plcg1/Plcg2 activates D-myo-Inositol 1,4,5-trisphosphate and Diacylglycerol.
* Diacylglycerol activates Prkca/Prkcb/Prkcg.
* Prkca/Prkcb/Prkcg indirectly activates Hras/Kras/Nras.
* Hras/Kras/Nras activates Braf/Raf1/Araf and Pik3cb group.
* Pik3cb group activates Phosphatidylinositol-3,4,5-trisphosphate.
* Phosphatidylinositol-3,4,5-trisphosphate activates Akt2 group (Akt2, Akt3, Akt1, 125363440 [AKT]).
* Akt2 group activates Mtor by phosphorylation.
* Braf/Raf1/Araf activates Map2k1/Map2k2 by phosphorylation.
* Map2k1/Map2k2 activates Mapk3/Mapk1 by phosphorylation.
* Shc1 group activates Grb2.
* Grb2 activates Sos1/Sos2.
* Sos1/Sos2 activates Hras/Kras/Nras.
* Tgfa activates Egfr.
* Pdgfa/Pdgfb activates Pdgfra/Pdgfrb.
* Pdgfra/Pdgfrb activates Plcg1/Plcg2 and Shc1 group by phosphorylation.
* Pdgfra/Pdgfrb activates Pik3cb group.
* Igf1 activates Igf1r.
* Igf1r activates Plcg1/Plcg2 and Shc1 group by phosphorylation.
* Igf1r activates Pik3cb group.
* Calcium cation activates Calml4 group (Calml4, Calml6, Calm2, Calm1, Calm3, 125341302 [CALM], 125343731 [CALM], 125344942 [CALM], 125353096 [CALM], 125367238 [CALM]) and Prkca/Prkcb/Prkcg.
* Calml4 group activates Camk1 group (Camk1, Camk1g, Camk1d, Camk2a, Camk2d, Camk2g, Camk2b, Camk4, 125345128 [CAMK2]).
* Camk1 group indirectly activates Hras/Kras/Nras.
* 125360604 [CDKN2A] has lost its interaction with Mdm2.
* Mdm2 inhibits Tp53.
* Tp53 induces expression of Cdkn1a.
* Cdkn1a inhibits the complex of Ccnd1 + Cdk4/Cdk6.
* The complex of Ccnd1 + Cdk4/Cdk6 phosphorylates Rb1.
* Rb1 dissociates from E2f1/E2f2/E2f3.
* Pten has lost its interaction with Phosphatidylinositol-3,4,5-trisphosphate.
* D-myo-Inositol 1,4,5-trisphosphate activates Plcg1/Plcg2.
* 125360604 [CDKN2A] has lost its interaction with the complex of Ccnd1 + Cdk4/Cdk6.
* Tp53 has lost its interaction with Cdkn1a, Gadd45g/Gadd45b/Gadd45a, Bax, Bak1, Ddb2 and Polk.
* The complex of Ccnd1 + Cdk4/Cdk6 phosphorylates Rb1.

## Genes
* Pik3cb (125342393): phosphatidylinositol 4,5-bisphosphate 3-kinase catalytic subunit beta isoform [K00922; EC 2.7.1.153]
* Pik3ca (125351954): phosphatidylinositol 4,5-bisphosphate 3-kinase catalytic subunit alpha isoform [K00922; EC 2.7.1.153]
* Pik3cd (125354550): LOW QUALITY PROTEIN: phosphatidylinositol 4,5-bisphosphate 3-kinase catalytic subunit delta isoform [K00922; EC 2.7.1.153]
* Pten (125343908): phosphatidylinositol 3,4,5-trisphosphate 3-phosphatase and dual-specificity protein phosphatase PTEN [K01110; EC 3.1.3.16, 3.1.3.48, 3.1.3.67]
* Plcg1 (125353663): 1-phosphatidylinositol 4,5-bisphosphate phosphodiesterase gamma-1 isoform X1 [K01116; EC 3.1.4.11]
* Cdk4 (125362060): cyclin-dependent kinase 4 [K02089; EC 2.7.11.22]
* Cdk6 (125347003): cyclin-dependent kinase 6 [K02091; EC 2.7.11.22]
* Bax (125338870): apoptosis regulator BAX [K02159]
* Calml4 (125338749): calmodulin-like protein 4 isoform X1 [K02183]
* 125341302: calmodulin-alpha-like [K02183]
* 125343731: calmodulin-like [K02183]
* 125344942: calmodulin-alpha-like [K02183]
* 125353096: calmodulin-1-like [K02183]
* Calml6 (125354420): LOW QUALITY PROTEIN: calmodulin-like protein 6 [K02183]
* Calm2 (125356469): calmodulin-2 [K02183]
* Calm1 (125363070): calmodulin-1 [K02183]
* 125367238: calmodulin-4-like [K02183]
* Calm3 (125368360): calmodulin-3 [K02183]
* Pik3r2 (125348916): phosphatidylinositol 3-kinase regulatory subunit beta [K02649]
* Pik3r3 (125355095): phosphatidylinositol 3-kinase regulatory subunit gamma [K02649]
* Pik3r1 (125367817): phosphatidylinositol 3-kinase regulatory subunit alpha isoform X1 [K02649]
* Prkca (125366443): LOW QUALITY PROTEIN: protein kinase C alpha type [K02677; EC 2.7.11.13]
* Hras (125362333): GTPase HRas isoform X1 [K02833]
* Sos1 (125356532): son of sevenless homolog 1 isoform X1 [K03099]
* Sos2 (125363420): son of sevenless homolog 2 isoform X1 [K03099]
* Polk (125367608): DNA polymerase kappa [K03511; EC 2.7.7.7]
* Egf (125341585): pro-epidermal growth factor isoform X1 [K04357]
* Pdgfa (125339510): platelet-derived growth factor subunit A isoform X1 [K04359]
* Egfr (125346757): epidermal growth factor receptor isoform X1 [K04361; EC 2.7.10.1]
* Pdgfra (125364960): platelet-derived growth factor receptor alpha [K04363; EC 2.7.10.1]
* Grb2 (125365698): growth factor receptor-bound protein 2 isoform X1 [K04364]
* Braf (125347225): serine/threonine-protein kinase B-raf isoform X1 [K04365; EC 2.7.11.1]
* Raf1 (125358819): RAF proto-oncogene serine/threonine-protein kinase isoform X1 [K04366; EC 2.7.11.1]
* Map2k1 (125340362): dual specificity mitogen-activated protein kinase kinase 1 [K04368; EC 2.7.12.2]
* Map2k2 (125348606): dual specificity mitogen-activated protein kinase kinase 2 [K04369; EC 2.7.12.2]
* Mapk3 (125340801): mitogen-activated protein kinase 3 [K04371; EC 2.7.11.24]
* Mapk1 (125349325): mitogen-activated protein kinase 1 [K04371; EC 2.7.11.24]
* Gadd45g (125346769): growth arrest and DNA damage-inducible protein GADD45 gamma [K04402]
* Gadd45b (125348658): growth arrest and DNA damage-inducible protein GADD45 beta [K04402]
* Gadd45a (125355283): growth arrest and DNA damage-inducible protein GADD45 alpha [K04402]
* Tp53 (125365886): cellular tumor antigen p53 [K04451]
* Akt2 (125338979): RAC-beta serine/threonine-protein kinase [K04456; EC 2.7.11.1]
* Akt3 (125359645): RAC-gamma serine/threonine-protein kinase isoform X1 [K04456; EC 2.7.11.1]
* 125363440: RAC serine/threonine-protein kinase [K04456; EC 2.7.11.1]
* Akt1 (125363452): RAC-alpha serine/threonine-protein kinase [K04456; EC 2.7.11.1]
* Ccnd1 (125362637): G1/S-specific cyclin-D1 [K04503]
* Camk2a (125340006): LOW QUALITY PROTEIN: calcium/calmodulin-dependent protein kinase type II subunit alpha [K04515; EC 2.7.11.17]
* Camk2d (125341471): calcium/calmodulin-dependent protein kinase type II subunit delta isoform X1 [K04515; EC 2.7.11.17]
* 125345128: calcium/calmodulin-dependent protein kinase (CaM kinase) II [K04515; EC 2.7.11.17]
* Camk2g (125346474): calcium/calmodulin-dependent protein kinase type II subunit gamma isoform X1 [K04515; EC 2.7.11.17]
* Camk2b (125346610): calcium/calmodulin-dependent protein kinase type II subunit beta isoform X1 [K04515; EC 2.7.11.17]
* Igf1r (125368530): insulin-like growth factor 1 receptor isoform X1 [K05087; EC 2.7.10.1]
* Pdgfrb (125339985): platelet-derived growth factor receptor beta [K05089; EC 2.7.10.1]
* Igf1 (125359379): insulin-like growth factor I isoform X1 [K05459]
* Plcg2 (125357867): LOW QUALITY PROTEIN: 1-phosphatidylinositol 4,5-bisphosphate phosphodiesterase gamma-2 [K05859; EC 3.1.4.11]
* Camk4 (125339862): calcium/calmodulin-dependent protein kinase IV [K05869; EC 2.7.11.17]
* Shc1 (125360001): SHC-transforming protein 1 isoform X1 [K06279]
* Rb1 (125348277): retinoblastoma-associated protein isoform X1 [K06618]
* E2f3 (125352980): transcription factor E2F3 isoform X1 [K06620]
* 125360604: cyclin-dependent kinase inhibitor 2A [K06621]
* Cdkn1a (125352645): cyclin-dependent kinase inhibitor 1 [K06625]
* Mdm2 (125361439): E3 ubiquitin-protein ligase Mdm2 [K06643; EC 2.3.2.27]
* Mtor (125354571): serine/threonine-protein kinase mTOR [K07203; EC 2.7.11.1]
* Kras (125342925): GTPase KRas isoform X1 [K07827]
* Nras (125355453): GTPase NRas [K07828]
* Tgfa (125356867): protransforming growth factor alpha isoform X1 [K08774]
* Camk1 (125358790): calcium/calmodulin-dependent protein kinase I [K08794; EC 2.7.11.17]
* Camk1g (125359230): calcium/calmodulin-dependent protein kinase I [K08794; EC 2.7.11.17]
* Camk1d (125367321): calcium/calmodulin-dependent protein kinase I [K08794; EC 2.7.11.17]
* Araf (125343344): serine/threonine-protein kinase A-Raf [K08845; EC 2.7.11.1]
* E2f2 (125354710): transcription factor E2F2 [K09389]
* Ddb2 (125362234): DNA damage-binding protein 2 isoform X1 [K10140]
* Bak1 (125352692): bcl-2 homologous antagonist/killer [K14021]
* Pdgfb (125358224): platelet-derived growth factor subunit B [K17386]
* Shc2 (125347922): SHC-transforming protein 2 [K17447]
* Shc3 (125355540): SHC-transforming protein 3 [K17448]
* Shc4 (125340436): SHC-transforming protein 4 [K17449]
* E2f1 (125352360): transcription factor E2F1 [K17454]
* Prkcb (125340531): protein kinase C beta type isoform X1 [K19662; EC 2.7.11.13]
* Prkcg (125338673): protein kinase C gamma type [K19663; EC 2.7.11.13]
